KBase model GCF_000092185.1: Glycolysis / Gluconeogenesis
Organism: Thermosphaera aggregans DSM 11486
15 reactions and 16 genes.
The model file names no subsystems; reactions are grouped by the subsystem or pathway that their identifiers have in BiGG, VMH, KEGG or MetaCyc, so a group may be only a fragment of its pathway.

1. ATP:pyruvate 2-O-phosphotransferase, EC 2.7.1.40
   ATP + Pyruvate ⇌ ADP + Phosphoenolpyruvate + H+  (cytosol)
   Genes: pyk [TAGG_RS06235]
   KEGG R00200

2. GTP:oxaloacetate carboxy-lyase (adding GTP;phosphoenolpyruvate-forming), EC 4.1.1.32
   Oxaloacetate + GTP ⇌ CO2 + GDP + Phosphoenolpyruvate  (cytosol)
   Genes: TAGG_RS00015
   KEGG R00431

3. 2-phospho-D-glycerate hydro-lyase (phosphoenolpyruvate-forming), EC 4.2.1.11
   2-Phospho-D-glycerate ⇌ H2O + Phosphoenolpyruvate  (cytosol)
   Genes: eno [TAGG_RS00895]
   KEGG R00658

4. glycogen synthase (ADPGlc), EC 2.4.1.21
   ADPglucose + glycogen(n-1) ⇌ ADP + Glycogen  (cytosol)
   Genes: TAGG_RS03185

5. ATP:beta-D-glucose 6-phosphotransferase, EC 2.7.1.1, 2.7.1.2
   ATP + beta-D-Glucose ⇌ ADP + H+ + beta-D-Glucose 6-phosphate  (cytosol)
   Genes: TAGG_RS02445
   KEGG R01600

6. beta-D-Glucose 6-phosphate ketol-isomerase, EC 5.3.1.9
   beta-D-Glucose 6-phosphate ⇌ D-fructose-6-phosphate  (cytosol)
   Genes: TAGG_RS00345
   KEGG R03321

7. 2-Phospho-D-glycerate 2,3-phosphomutase, EC 5.4.2.1, 5.4.2.11, 5.4.2.12
   2-Phospho-D-glycerate ⇌ 3-Phosphoglycerate  (cytosol)
   Genes: TAGG_RS03250
   KEGG R01518

8. D-glyceraldehyde-3-phosphate:ferredoxin oxidoreductase, EC 1.2.7.5, 1.2.7.6
   H2O + Glyceraldehyde3-phosphate + Oxidizedferredoxin ⇌ 3 H+ + 3-Phosphoglycerate + Reducedferredoxin  (cytosol)
   Genes: TAGG_RS02275
   KEGG R07159

9. ATP:3-phospho-D-glycerate 1-phosphotransferase, EC 2.7.2.3
   ATP + 3-Phosphoglycerate ⇌ ADP + 1,3-Bisphospho-D-glycerate  (cytosol)
   Genes: TAGG_RS01530
   KEGG R01512

10. D-Glyceraldehyde-3-phosphate:NAD+ oxidoreductase(phosphorylating), EC 1.2.1.12, 1.2.1.59
   NAD + Phosphate + Glyceraldehyde3-phosphate ⇌ NADH + H+ + 1,3-Bisphospho-D-glycerate  (cytosol)
   Genes: TAGG_RS01525
   KEGG R01061

11. D-Glyceraldehyde-3-phosphate:NADP+ oxidoreductase(phosphorylating), EC 1.2.1.13, 1.2.1.59
   NADPH + H+ + 1,3-Bisphospho-D-glycerate → NADP + Phosphate + Glyceraldehyde3-phosphate  (cytosol)
   Genes: TAGG_RS01525
   KEGG R01063

12. D-glyceraldehyde-3-phosphate aldose-ketose-isomerase, EC 5.3.1.1
   Glyceraldehyde3-phosphate ⇌ Glycerone-phosphate  (cytosol)
   Genes: tpiA [TAGG_RS06255]
   KEGG R01015

13. Ethanol:NAD+ oxidoreductase, EC 1.1.1.1, 1.1.1.71
   NAD + Ethanol ⇌ NADH + H+ + Acetaldehyde  (cytosol)
   Genes: TAGG_RS04555
   KEGG R00754

14. Acetaldehyde:NAD+ oxidoreductase, EC 1.2.1.3, 1.2.1.5
   H2O + NAD + Acetaldehyde ⇌ NADH + Acetate + 2 H+  (cytosol)
   Genes: TAGG_RS01170
   KEGG R00710

15. Acetate:CoA ligase (ADP-forming), EC 6.2.1.13
   ATP + CoA + Acetate ⇌ ADP + Phosphate + Acetyl-CoA  (cytosol)
   Genes: (TAGG_RS00735 and acs [TAGG_RS03610]) or TAGG_RS00740
   KEGG R00229